Organism: Oropetium thomaeum
Source: MapMan bin assignment (PLAZA 5.0)

Genes assigned to this bin (1):
- Ot_Chr3_g25057

MapMan bin: Cell cycle organisation > DNA replication > preinitiation > MCM replicative DNA helicase complex > component MCM4
Identifier: 13.2.1.2.3
Parent bin: Cell cycle organisation > DNA replication > preinitiation > MCM replicative DNA helicase complex
